Organism: Miscanthus sinensis
Source: MapMan bin assignment (PLAZA 5.0)

Genes assigned to this bin (2):
- Misin09G062700
- Misin10G056600

MapMan bin: External stimuli response > pathogen > effector-triggered immunity (ETI) network > EDS1-PAD4/SAG101 signalling heterodimers > component PAD4
Identifier: 26.9.2.4.2
Parent bin: External stimuli response > pathogen > effector-triggered immunity (ETI) network > EDS1-PAD4/SAG101 signalling heterodimers
